Organism: Planococcus salinus. Proteins placed by automatic annotation (unreviewed entries).

Sub-pathway: 1,4-dihydroxy-2-naphthoate from chorismate
Step 2 of 7: 2-succinyl-5-enolpyruvyl-6-hydroxy-3-cyclohexene-1-carboxylic-acid synthase (EC 2.2.1.9). Genes: menD (EEX84_15205, A0A3M8P3M8)
  isochorismate + 2-oxoglutarate + H(+) = 5-enolpyruvoyl-6-hydroxy-2-succinyl-cyclohex-3-ene-1-carboxylate + CO2 [RHEA:25593]
Step 3 of 7: 2-succinyl-6-hydroxy-2,4-cyclohexadiene-1-carboxylate synthase (EC 4.2.99.20). Genes: menH (EEX84_15210, A0A3M8P3J6)
  5-enolpyruvoyl-6-hydroxy-2-succinyl-cyclohex-3-ene-1-carboxylate = (1R,6R)-6-hydroxy-2-succinyl-cyclohexa-2,4-diene-1-carboxylate + pyruvate [RHEA:25597]
Step 4 of 7: o-succinylbenzoate synthase (EC 4.2.1.113). Genes: menC (EEX84_08830, A0A3M8P7A8)
  (1R,6R)-6-hydroxy-2-succinyl-cyclohexa-2,4-diene-1-carboxylate = 2-succinylbenzoate + H2O [RHEA:10196]
Step 5 of 7: o-succinylbenzoate--CoA ligase (EC 6.2.1.26). Genes: menE (EEX84_15220, A0A3M8P3L3)
  2-succinylbenzoate + ATP + CoA = 2-succinylbenzoyl-CoA + AMP + diphosphate [RHEA:17009]
Step 6 of 7: 1,4-dihydroxy-2-naphthoyl-CoA synthase (EC 4.1.3.36). Genes: menB (EEX84_15215, A0A3M8P4Y4)
  2-succinylbenzoyl-CoA + H(+) = 1,4-dihydroxy-2-naphthoyl-CoA + H2O [RHEA:26562]

Not placed at a step:
Other members. Genes: menC (EEX84_15225, A0A3M8P3N5)

Pathway: 1,4-dihydroxy-2-naphthoate biosynthesis (quinol/quinone metabolism) in Planococcus salinus.
